One subsystem of EMBL GEMs Butyrivibrio hungatei NK4A153, a genome-scale metabolic model of Butyrivibrio hungatei NK4A153: 6 reactions and 1 gene.
The model file names no subsystems; reactions are grouped by the subsystem or pathway that their identifiers have in BiGG, VMH, KEGG or MetaCyc, so a group may be only a fragment of its pathway.

- 3-Dehydroshikimate → H2O + 3,4-Dihydroxybenzoate in the cytosol. Dehydroshikimate dehydratase (EC 4.2.1.118), no gene assigned.
- O2 + 3,4-Dihydroxybenzoate → 2 H+ + Cis,cis-Butadiene-1,2,4-tricarboxylate in the cytosol. Protocatechuate 3 4 dioxygenase (EC 1.13.11.3), no gene assigned.
- H+ + Cis,cis-Butadiene-1,2,4-tricarboxylate → 4-Carboxymuconolactone in the cytosol. MUCCY kt (EC 5.5.1.2), no gene assigned.
- H+ + 4-Carboxymuconolactone → CO2 + 5-Oxo-4,5-dihydrofuran-2-acetate in the cytosol. 4CMLCL kt (EC 4.1.1.44), no gene assigned.
- H2O + 5-Oxo-4,5-dihydrofuran-2-acetate → H+ + 3-Oxoadipate in the cytosol. 3-oxoadipate enol-lactone hydrolase (EC 3.1.1.24), encoded by WP_026668388.1.
- Succinyl-CoA + 3-Oxoadipate → 3-Oxoadipyl-CoA + Succinate in the cytosol. 3-oxoadipate CoA-transferase (EC 2.8.3.6), no gene assigned.

Subsystem: Aromatic Compounds Degradation, B Ketoadipate pathway